Organism: Paraburkholderia antibiotica. Proteins placed by automatic annotation (unreviewed entries).

Sub-pathway: pyridoxal 5'-phosphate from pyridoxal
Step 1 of 1: pyridoxal kinase (EC 2.7.1.35). Genes: pdxY (HHL14_32400, A0A7Y0A2X0)
  pyridoxal + ATP = pyridoxal 5'-phosphate + ADP + H(+) [RHEA:10224]

Sub-pathway: pyridoxal 5'-phosphate from pyridoxine 5'-phosphate
Step 1 of 1: pyridoxal 5'-phosphate synthase (EC 1.4.3.5). Genes: pdxH (HHL14_31275, A0A7Y0A2M2)
  pyridoxine 5'-phosphate + O2 = pyridoxal 5'-phosphate + H2O2 [RHEA:15149]
  pyridoxamine 5'-phosphate + O2 + H2O = pyridoxal 5'-phosphate + H2O2 + NH4(+) [RHEA:15817]

Pathway: pyridoxal 5'-phosphate salvage (cofactor metabolism) in Paraburkholderia antibiotica.
